Nitrate reduction (assimilation) in Celeribacter persicus

Class: Nitrogen metabolism. Proteins placed by automatic annotation (unreviewed entries).

Other members. Genes: C8N42_101427 (A0A2T5HWD4)
